# Vesicle trafficking > post-Golgi trafficking > clathrin coated vesicle (CCV) machinery > CCV accessory factor activities > clathrin uncoating protein (AUL)

Organism: Vaccinium macrocarpon
Source: MapMan bin assignment (PLAZA 5.0)

Genes assigned to this bin (7):
- vmacro00857
- vmacro02849
- vmacro03434
- vmacro12740
- vmacro14671
- vmacro21623
- vmacro21661

Identifier: 22.3.1.8.4
Parent bin: Vesicle trafficking > post-Golgi trafficking > clathrin coated vesicle (CCV) machinery > CCV accessory factor activities
